A KEGG organism pathway
Organism: Citrifermentans bremense (Prokaryotes > Bacteria > Thermodesulfobacteriota > Citrifermentans)
Genes are placed on KEGG's reference pathway by orthology. The organism may not use every step.

Reactions:
  2,4-Diamino-6-nitrotoluene <=> 2,4-Diamino-6-hydroxylaminotoluene (R08034, EC 1.12.99.6). Catalysed by hydrogenase large subunit: hybL (GEOBRER4_10670), hyaL (GEOBRER4_27590); hydrogenase small subunit: hybS (GEOBRER4_10640), GEOBRER4_27580.

This pathway is Nitrotoluene degradation - Citrifermentans bremense.
KEGG pathway gbn00633
Class: Metabolism > Xenobiotics biodegradation and metabolism
